Organism: Cucumis melo
Source: MuskmelonCyc enzyme list, placed on PMN pathways by enzyme name (computationally predicted pathway/genome database)

Reactions in order:
1. L-glutamate + H+ => 4-aminobutanoate + CO2 (EC 4.1.1.15)
   enzyme: glutamate decarboxylase A, encoded by MELO3C025078.2, MELO3C005222.2, MELO3C005223.2, MELO3C005224.2, MELO3C001938.2

Genes (5): MELO3C025078.2, MELO3C005222.2, MELO3C005223.2, MELO3C005224.2, MELO3C001938.2

This is the pathway L-glutamate degradation IX (via 4-aminobutanoate)

Identifier: PWY0-1305
Synonyms: glutamate dependent acid resistance; L-glutamate degradation IX (via 4-aminobutyrate)
Pathway class: Acid Resistance; L-glutamate Degradation
Evidence in the reference record: experimental
